Organism: Lolium perenne
Source: MapMan bin assignment (PLAZA 5.0)

Genes assigned to this bin (2):
- V3.Lp_chr7_0.1G6762
- V3.Lp_chr2_0G8594

MapMan bin: Nucleotide metabolism > pyrimidines > catabolism > beta-ureidopropionase (PYD3)
Identifier: 6.2.4.5
Parent bin: Nucleotide metabolism > pyrimidines > catabolism
